Lipoprotein biosynthesis (signal peptide cleavage) in Planococcus koreensis

Class: Protein modification. Proteins placed by automatic annotation (unreviewed entries).

Other members. Genes: lspA (HNQ44_000394, A0A7W8FTP2)
